Organism: Citrus clementina
Source: MapMan bin assignment (PLAZA 5.0)

Genes assigned to this bin (2):
- LOC18055001 (probable cation transporter HKT6)
- LOC18055518 (probable cation transporter HKT6)

MapMan bin: Solute transport > carrier-mediated transport > potassium/sodium cation transporter (HKT)
Identifier: 24.2.19
Parent bin: Solute transport > carrier-mediated transport
